Organism: Corvus moneduloides. Proteins placed by automatic annotation (unreviewed entries).

Member: tRNA 4-demethylwyosine synthase (AdoMet-dependent) (EC 4.1.3.44). Genes: LOC116453857 (A0A8C3EXL4)
  N(1)-methylguanosine(37) in tRNA(Phe) + pyruvate + S-adenosyl-L-methionine = 4-demethylwyosine(37) in tRNA(Phe) + 5'-deoxyadenosine + L-methionine + CO2 + H2O [RHEA:36347]
Member: tRNA(Phe) 7-[(3-amino-3-carboxypropyl)-4-demethylwyosine(37)-N(4)]-methyltransferase (EC 2.1.1.282). Genes: TYW3 (A0A8C3E0J4)
  4-demethyl-7-[(3S)-3-amino-3-carboxypropyl]wyosine(37) in tRNA(Phe) + S-adenosyl-L-methionine = 7-[(3S)-3-amino-3-carboxypropyl]wyosine(37) in tRNA(Phe) + S-adenosyl-L-homocysteine + H(+) [RHEA:36635]
Member: tRNA(Phe) [7-(3-amino-3-carboxypropyl)wyosine(37)-O]-methyltransferase (EC 2.1.1.290); tRNA(Phe) {7-[3-amino-3-(methoxycarbonyl)propyl]wyosine(37)-N}-methoxycarbonyltransferase (EC 2.3.1.231). Genes: LOC116440453 (A0A8U7MF73)
  7-[(3S)-3-amino-3-carboxypropyl]wyosine(37) in tRNA(Phe) + S-adenosyl-L-methionine = 7-[(3S)-(3-amino-3-methoxycarbonyl)propyl]wyosine(37) in tRNA(Phe) + S-adenosyl-L-homocysteine [RHEA:36903]
  7-[(3S)-(3-amino-3-methoxycarbonyl)propyl]wyosine(37) in tRNA(Phe) + S-adenosyl-L-methionine + CO2 = wybutosine(37) in tRNA(Phe) + S-adenosyl-L-homocysteine + 2 H(+) [RHEA:37119]
Other members. Genes: LOC116453857 (A0A8C3EX70)

Pathway: wybutosine-tRNA(Phe) biosynthesis (trna modification) in Corvus moneduloides.
